# Phytohormone action

Organism: Cardamine hirsuta
Source: MapMan bin assignment (PLAZA 5.0)

Phytohormone action > abscisic acid (66):
CARHR097710 CARHR018150 CARHR224590 CARHR174710 CARHR114750 CARHR235330 CARHR093300 CARHR066600 CARHR249310 CARHR144090 CARHR042470 CARHR064060 CARHR097750 CARHR097700 CARHR097740 CARHR094670 CARHR089320 CARHR057320 CARHR018160 CARHR097730 CARHR065970 CARHR122370 CARHR266230 CARHR199910 CARHR176110
CARHR058260 CARHR017020 CARHR132900 CARHR003930 CARHR123160 CARHR191880 CARHR119530 CARHR024880 CARHR215080 CARHR027570 CARHR143700 CARHR064070 CARHR201960 CARHR099930 CARHR162090 CARHR276520 CARHR191940 CARHR056390 CARHR029310 CARHR270810 CARHR225120 CARHR176730 CARHR165590 CARHR065690 CARHR221990
CARHR001080 CARHR226140 CARHR225480 CARHR071900 CARHR191440 CARHR015620 CARHR207820 CARHR097690 CARHR059530 CARHR062930 CARHR233590 CARHR199810 CARHR135420 CARHR101690 CARHR038190 CARHR280630

Phytohormone action > signalling peptides (208):
CARHR099920, CARHR244140, CARHR146890, CARHR292860, CARHR209250, CARHR280870, CARHR074360, CARHR050830, CARHR146230, CARHR061590, CARHR238280, CARHR078920, CARHR027870, CARHR134540, CARHR236230, CARHR209590, CARHR202990, CARHR013620, CARHR245680, CARHR126470, CARHR036980, CARHR234120, CARHR146320, CARHR286940, CARHR099800,
CARHR269540, CARHR189550, CARHR263480, CARHR173390, CARHR279870, CARHR119750, CARHR290300, CARHR144880, CARHR109250, CARHR127850, CARHR124650, CARHR269550, CARHR280580, CARHR236090, CARHR129090, CARHR094950, CARHR274490, CARHR070460, CARHR039040, CARHR101510, CARHR033100, CARHR154760, CARHR026030, CARHR076910, CARHR200470,
CARHR278790, CARHR093890, CARHR036960, CARHR091780, CARHR178200, CARHR144060, CARHR105300, CARHR279700, CARHR089420, CARHR218960, CARHR037050, CARHR028610, CARHR114170, CARHR278640, CARHR101500, CARHR124240, CARHR198080, CARHR210770, CARHR099900, CARHR280880, CARHR190100, CARHR158860, CARHR111620, CARHR101490, CARHR269570,
CARHR074420, CARHR273270, CARHR275250, CARHR014970, CARHR163060, CARHR278760, CARHR032030, CARHR046340, CARHR033550, CARHR219860, CARHR126820, CARHR276010, CARHR040700, CARHR013920, CARHR161130, CARHR064170, CARHR066140, CARHR219360, CARHR080600, CARHR013980, CARHR040820, CARHR275110, CARHR036990, CARHR220020, CARHR084650,
CARHR151430, CARHR111340, CARHR218280, CARHR211400, CARHR043350, CARHR267640, CARHR161120, CARHR205870, CARHR017830, CARHR112400, CARHR290900, CARHR118480, CARHR247640, CARHR205970, CARHR069150, CARHR134150, CARHR137880, CARHR114180, CARHR203600, CARHR114260, CARHR292510, CARHR200880, CARHR124660, CARHR235990, CARHR010760,
CARHR065040, CARHR101130, CARHR267010, CARHR062200, CARHR284640, CARHR076480, CARHR292820, CARHR088700, CARHR109020, CARHR030020, CARHR222920, CARHR278710, CARHR220010, CARHR226970, CARHR234490, CARHR099590, CARHR221200, CARHR119760, CARHR165570, CARHR269410, CARHR246110, CARHR004530, CARHR219410, CARHR098680, CARHR198420,
CARHR180930, CARHR010090, CARHR171050, CARHR033740, CARHR247370, CARHR007270, CARHR280850, CARHR027940, CARHR123720, CARHR079880, CARHR036690, CARHR076210, CARHR246200, CARHR124670, CARHR234040, CARHR037000, CARHR220030, CARHR236270, CARHR112820, CARHR023060, CARHR122420, CARHR017460, CARHR160110, CARHR027760, CARHR124630,
CARHR242800, CARHR033050, CARHR146630, CARHR005760, CARHR025370, CARHR155200, CARHR245690, CARHR067960, CARHR095180, CARHR129810, CARHR280860, CARHR124280, CARHR114300, CARHR225360, CARHR268450, CARHR061620, CARHR070290, CARHR063070, CARHR105390, CARHR039860, CARHR273430, CARHR185290, CARHR197290, CARHR037010, CARHR050840,
CARHR260460, CARHR012270, CARHR048170, CARHR067080, CARHR002250, CARHR094090, CARHR285880, CARHR197610

Phytohormone action > auxin (89):
- CARHR074120
- CARHR267790
- CARHR231800
- CARHR021810
- CARHR092910
- CARHR014510
- CARHR078980
- CARHR232050
- CARHR090620
- CARHR172440
- CARHR220770
- CARHR143750
- CARHR258730
- CARHR021390
- CARHR234900
- CARHR074010
- CARHR064210
- CARHR016130
- CARHR218800
- CARHR271220
- CARHR092090
- CARHR270850
- CARHR098970
- CARHR003960
- CARHR281780
- CARHR290700
- CARHR008880
- CARHR151870
- CARHR063770
- CARHR023770
- CARHR098960
- CARHR013140
- CARHR042100
- CARHR118780
- CARHR066610
- CARHR023460
- CARHR003580
- CARHR158700
- CARHR240170
- CARHR003570
- CARHR085450
- CARHR076230
- CARHR147890
- CARHR070070
- CARHR114350
- CARHR070590
- CARHR015590
- CARHR019820
- CARHR128750
- CARHR179920
- CARHR107660
- CARHR201950
- CARHR038900
- CARHR070080
- CARHR142360
- CARHR268610
- CARHR064380
- CARHR105420
- CARHR192080
- CARHR090990
- CARHR251620
- CARHR016240
- CARHR113930
- CARHR173270
- CARHR236820
- CARHR236510
- CARHR003440
- CARHR003890
- CARHR240510
- CARHR014520
- CARHR064200
- CARHR186480
- CARHR143940
- CARHR043060
- CARHR187710
- CARHR143930
- CARHR127240
- CARHR091710
- CARHR187700
- CARHR245770
- CARHR212340
- CARHR179540
- CARHR279630
- CARHR198220
- CARHR127310
- CARHR187540
- CARHR220760
- CARHR236420
- CARHR196700

Phytohormone action > brassinosteroid (48):
CARHR000580, CARHR002810, CARHR006000, CARHR008300, CARHR017590, CARHR019940, CARHR033720, CARHR043530, CARHR045310, CARHR047870, CARHR068400, CARHR072230, CARHR087990, CARHR088460, CARHR089890, CARHR104720, CARHR118790, CARHR119710, CARHR124500, CARHR132620, CARHR137720, CARHR144560, CARHR146170, CARHR146510, CARHR153250,
CARHR160170, CARHR160260, CARHR163930, CARHR169010, CARHR175010, CARHR181660, CARHR207590, CARHR211380, CARHR213070, CARHR225570, CARHR225770, CARHR239830, CARHR241480, CARHR243550, CARHR244710, CARHR245140, CARHR247310, CARHR248880, CARHR251500, CARHR263500, CARHR285240, CARHR290920, CARHR293390

Phytohormone action > cytokinin (51):
CARHR099580 CARHR271890 CARHR146610 CARHR094560 CARHR239840 CARHR053100 CARHR156830 CARHR092120 CARHR109940 CARHR270710 CARHR031070 CARHR191650 CARHR097440 CARHR163350 CARHR243510 CARHR132380 CARHR010610 CARHR144340 CARHR291530 CARHR216810 CARHR091570 CARHR116480 CARHR205930 CARHR136400 CARHR060300
CARHR201180 CARHR135780 CARHR187410 CARHR019660 CARHR144390 CARHR167230 CARHR074400 CARHR207040 CARHR263060 CARHR173420 CARHR142820 CARHR121210 CARHR002780 CARHR210080 CARHR061240 CARHR068850 CARHR130250 CARHR193950 CARHR154050 CARHR172940 CARHR290740 CARHR276730 CARHR237620 CARHR068210 CARHR121220
CARHR026900

Phytohormone action > ethylene (40):
CARHR000890, CARHR003640, CARHR004440, CARHR012350, CARHR019960, CARHR049540, CARHR058220, CARHR066800, CARHR068470, CARHR070820, CARHR078760, CARHR096600, CARHR099080, CARHR110030, CARHR114120, CARHR114790, CARHR115980, CARHR119380, CARHR136320, CARHR139250, CARHR142920, CARHR158770, CARHR160620, CARHR161400, CARHR170230,
CARHR188070, CARHR191750, CARHR203170, CARHR209570, CARHR210060, CARHR220510, CARHR233740, CARHR238370, CARHR246160, CARHR250980, CARHR255310, CARHR259250, CARHR272380, CARHR279010, CARHR279800

Phytohormone action > gibberellin (36):
CARHR001720, CARHR004620, CARHR015460, CARHR016110, CARHR029360, CARHR035770, CARHR037620, CARHR052030, CARHR058250, CARHR061360, CARHR071960, CARHR073120, CARHR074170, CARHR074180, CARHR077470, CARHR079440, CARHR126270, CARHR128640, CARHR130980, CARHR143380, CARHR144120, CARHR173300, CARHR184160, CARHR185920, CARHR187520,
CARHR188530, CARHR188540, CARHR195710, CARHR205940, CARHR228410, CARHR231630, CARHR232830, CARHR233980, CARHR251150, CARHR264690, CARHR269700

Phytohormone action > jasmonic acid (29):
CARHR000630, CARHR013660, CARHR018010, CARHR020160, CARHR020930, CARHR020950, CARHR020960, CARHR020970, CARHR020980, CARHR023990, CARHR060130, CARHR063640, CARHR065460, CARHR068270, CARHR075050, CARHR103770, CARHR120320, CARHR129930, CARHR134860, CARHR140020, CARHR141640, CARHR146670, CARHR146680, CARHR157310, CARHR181560,
CARHR223330, CARHR248670, CARHR277300, CARHR291400

Phytohormone action > salicylic acid (15):
- CARHR233640
- CARHR247720
- CARHR068010
- CARHR139010
- CARHR019520
- CARHR256130
- CARHR112220
- CARHR046670
- CARHR139000
- CARHR226480
- CARHR177470
- CARHR139020
- CARHR200120
- CARHR256140
- CARHR086030

Phytohormone action > strigolactone (18):
CARHR137760, CARHR097390, CARHR130240, CARHR123210, CARHR271460, CARHR100510, CARHR114940, CARHR135140, CARHR240800, CARHR270910, CARHR078130, CARHR030830, CARHR006920, CARHR238250, CARHR162260, CARHR140250, CARHR002400, CARHR237840

Identifier: 11
Child terms with annotated genes: Phytohormone action > abscisic acid (66); Phytohormone action > signalling peptides (208); Phytohormone action > auxin (89); Phytohormone action > brassinosteroid (48); Phytohormone action > cytokinin (51); Phytohormone action > ethylene (40); Phytohormone action > gibberellin (36); Phytohormone action > jasmonic acid (29); Phytohormone action > salicylic acid (15); Phytohormone action > strigolactone (18)
